Organism: Solanum lycopersicum
Source: MapMan bin assignment (PLAZA 5.0)

Genes assigned to this bin (2):
- Solyc11g071880.3
- LOC101247422 (probable inactive receptor kinase At2g26730)

MapMan bin: External stimuli response > symbiont > symbiosis signalling pathway > infection-specific kinase (RINRK)
Identifier: 26.10.1.11
Parent bin: External stimuli response > symbiont > symbiosis signalling pathway
